# One carbon pool by folate - Epilithonimonas zeae
KEGG pathway eze00670
Organism: Epilithonimonas zeae (Prokaryotes > Bacteria > Bacteroidota > Epilithonimonas)
Projected from a reference pathway through KEGG orthologs, so not all of it need apply to this organism.
Class: Metabolism > Metabolism of cofactors and vitamins

## Cysteine biosynthesis, homocysteine + serine => cysteine (module M00338, complete in this genome)
1) L-Serine + L-Homocysteine => L-Cystathionine. L-Serine + L-Homocysteine <=> L-Cystathionine + H2O (R01290, EC 4.2.1.22). Catalysed by cystathionine beta-synthase: KI430_08045, KI430_17600.
2) L-Cystathionine => L-Cysteine. L-Cystathionine + H2O <=> L-Cysteine + Ammonia + 2-Oxobutanoate (R01001, EC 4.4.1.1). Catalysed by cystathionine gamma-lyase: KI430_06900.

## Methionine degradation (module M00035, partly present)
1) L-Methionine => S-Adenosyl-L-methionine. Orthophosphate + Diphosphate + S-Adenosyl-L-methionine <=> ATP + L-Methionine + H2O (R00177, EC 2.5.1.6). Catalysed by S-adenosylmethionine synthetase: metK (KI430_11540).
2) S-Adenosyl-L-methionine => S-Adenosyl-L-homocysteine. Reaction R04858. No gene is listed for this step.
3) S-Adenosyl-L-homocysteine => L-Homocysteine. S-Adenosyl-L-homocysteine + H2O <=> Adenosine + L-Homocysteine (R00192, EC 3.13.2.1). Catalysed by adenosylhomocysteinase: ahcY (KI430_08810).
4) L-Serine + L-Homocysteine => L-Cystathionine. Reaction R01290 (KI430_08045, KI430_17600), as in step 1 of module M00338.

## C1-unit interconversion, prokaryotes (module M00140, partly present)
1) Tetrahydrofolate <=> 5,10-Methylenetetrahydrofolate. 5,10-Methylenetetrahydrofolate + Glycine + H2O <=> Tetrahydrofolate + L-Serine (R00945, EC 2.1.2.1). Catalysed by glycine hydroxymethyltransferase: KI430_10440.
2) 5,10-Methylenetetrahydrofolate <=> 5,10-Methenyltetrahydrofolate. 5,10-Methylenetetrahydrofolate + NADP+ <=> 5,10-Methenyltetrahydrofolate + NADPH (R01220, EC 1.5.1.5). Catalysed by methylenetetrahydrofolate dehydrogenase (NADP+) / methenyltetrahydrofolate cyclohydrolase: KI430_12700.
3) 5,10-Methenyltetrahydrofolate <=> 10-Formyltetrahydrofolate. 5,10-Methenyltetrahydrofolate + H2O <=> 10-Formyltetrahydrofolate + H+ (R01655, EC 3.5.4.9). Catalysed by methylenetetrahydrofolate dehydrogenase (NADP+) / methenyltetrahydrofolate cyclohydrolase: KI430_12700.
4) 10-Formyltetrahydrofolate <=> Tetrahydrofolate. Reaction R00943. No gene is listed for this step.

## Further reactions
* 5-Methyltetrahydrofolate <=> Tetrahydrofolate. 5-Methyltetrahydrofolate + L-Homocysteine <=> Tetrahydrofolate + L-Methionine (R00946, EC 2.1.1.13). Catalysed by 5-methyltetrahydrofolate--homocysteine methyltransferase: metH (KI430_11700), KI430_11705.
* Tetrahydrofolate <=> 5,10-Methylenetetrahydrofolate. [Protein]-S8-aminomethyldihydrolipoyllysine + Tetrahydrofolate <=> Dihydrolipoylprotein + 5,10-Methylenetetrahydrofolate + Ammonia (R04125, EC 2.1.2.10). Catalysed by glycine cleavage system T protein (aminomethyltransferase): gcvT (KI430_06100).
* 5,10-Methylenetetrahydrofolate <=> Dihydrofolate. dUMP + 5,10-Methylenetetrahydrofolate <=> Dihydrofolate + dTMP (R02101, EC 2.1.1.45). Catalysed by thymidylate synthase: KI430_00475.
* Dihydrofolate <=> Tetrahydrofolate. Tetrahydrofolate + NAD+ <=> Dihydrofolate + NADH + H+ (R00936, EC 1.5.1.3). Catalysed by dihydrofolate reductase: KI430_09600.
* Dihydrofolate <=> Tetrahydrofolate. Tetrahydrofolate + NADP+ <=> Dihydrofolate + NADPH + H+ (R00939, EC 1.5.1.3). Catalysed by dihydrofolate reductase: KI430_09600.
* 5,10-Methylenetetrahydrofolate => 5-Methyltetrahydrofolate. 5-Methyltetrahydrofolate + NAD+ <=> 5,10-Methylenetetrahydrofolate + NADH + H+ (R07168, EC 1.5.1.54). Catalysed by methylenetetrahydrofolate reductase (NADH): metF (KI430_11695).
* 5,10-Methenyltetrahydrofolate => Folinic acid. Folinic acid <=> 5,10-Methenyltetrahydrofolate + H2O (R02300, EC 2.1.2.10). Catalysed by glycine cleavage system T protein (aminomethyltransferase): gcvT.
* Folinic acid => 5,10-Methenyltetrahydrofolate. ATP + Folinic acid + H+ <=> ADP + Orthophosphate + 5,10-Methenyltetrahydrofolate (R02301, EC 6.3.3.2). Catalysed by 5-formyltetrahydrofolate cyclo-ligase: KI430_15400.
* 5,10-Methenyltetrahydrofolate => Tetrahydrofolate. 5'-Phosphoribosylglycinamide + 5,10-Methenyltetrahydrofolate + H2O <=> 5'-Phosphoribosyl-N-formylglycinamide + Tetrahydrofolate (R04326, EC 2.1.2.2). Catalysed by phosphoribosylglycinamide formyltransferase 1: purN (KI430_04470).
* 10-Formyltetrahydrofolate => Tetrahydrofolate. 10-Formyltetrahydrofolate + H2O <=> Formate + Tetrahydrofolate (R00944, EC 3.5.1.10). Catalysed by formyltetrahydrofolate deformylase: purU (KI430_03590).
* 10-Formyltetrahydrofolate <=> Tetrahydrofolate. 10-Formyltetrahydrofolate + 5'-Phosphoribosylglycinamide <=> Tetrahydrofolate + 5'-Phosphoribosyl-N-formylglycinamide (R04325, EC 2.1.2.2). Catalysed by phosphoribosylglycinamide formyltransferase 1: purN.
* 10-Formyltetrahydrofolate <=> Tetrahydrofolate. 10-Formyltetrahydrofolate + 1-(5'-Phosphoribosyl)-5-amino-4-imidazolecarboxamide <=> Tetrahydrofolate + 1-(5'-Phosphoribosyl)-5-formamido-4-imidazolecarboxamide (R04560, EC 2.1.2.3). Catalysed by phosphoribosylaminoimidazolecarboxamide formyltransferase / IMP cyclohydrolase: purH (KI430_04465).
* Folate => Tetrahydrofolate. Tetrahydrofolate + 2 NAD+ <=> Folate + 2 NADH + 2 H+ (R00937, EC 1.5.1.3). Catalysed by dihydrofolate reductase: KI430_09600.
* Folate => Tetrahydrofolate. Tetrahydrofolate + 2 NADP+ <=> Folate + 2 NADPH + 2 H+ (R00940, EC 1.5.1.3). Catalysed by dihydrofolate reductase: KI430_09600.
* Folate <=> Dihydrofolate. Dihydrofolate + NAD+ <=> Folate + NADH + H+ (R02235, EC 1.5.1.3). Catalysed by dihydrofolate reductase: KI430_09600.
* Folate <=> Dihydrofolate. Dihydrofolate + NADP+ <=> Folate + NADPH + H+ (R02236, EC 1.5.1.3). Catalysed by dihydrofolate reductase: KI430_09600.

## Other genes on the map
* gcvP (KI430_05415): aminomethyl-transferring glycine dehydrogenase [K00281; EC 1.4.4.2]
* lpdA (KI430_02470): dihydrolipoyl dehydrogenase [K00382; EC 1.8.1.4]
* lpdA (KI430_04860): dihydrolipoyl dehydrogenase [K00382; EC 1.8.1.4]
* lpdA (KI430_07885): dihydrolipoyl dehydrogenase [K00382; EC 1.8.1.4]
* gcvH (KI430_09985): glycine cleavage system protein GcvH [K02437]

## Compounds on the reference map, across all species
ATP; S-Adenosyl-L-methionine; S-Adenosyl-L-homocysteine; Glycine; L-Serine; L-Methionine; L-Cysteine; Tetrahydrofolate; Choline; 5,10-Methylenetetrahydrofolate; L-Homocysteine; Adenosine; Sarcosine; 10-Formyltetrahydrofolate; dTMP; dUMP; Dihydrofolate; 5-Methyltetrahydrofolate; 5,10-Methenyltetrahydrofolate; Folate; Betaine aldehyde; 5-Formiminotetrahydrofolate; Betaine; N,N-Dimethylglycine; L-Cystathionine; Folinic acid

## Modules complete in this genome
* Cysteine biosynthesis, homocysteine + serine => cysteine (M00338)
* Glycine cleavage system (M00621)

## Related pathways
* Glycine, serine and threonine metabolism; Cysteine and methionine metabolism; Folate biosynthesis
